Organism: Magnetofaba australis IT-1. Proteins placed by automatic annotation (unreviewed entries).

Member: anhydro-N-acetylmuramic acid kinase (EC 2.7.1.170). Genes: anmK (MAIT1_03435, A0A1Y2K6K6)
  1,6-anhydro-N-acetyl-beta-muramate + ATP + H2O = N-acetyl-D-muramate 6-phosphate + ADP + H(+) [RHEA:24952]

Pathway: 1,6-anhydro-N-acetylmuramate degradation (amino-sugar metabolism) in Magnetofaba australis IT-1.
